Target: A6HE75
Organism: Rattus norvegicus (translated from human by orthology)
Identifier: A6HE75

Regulation collected from pathway and interaction resources:
1. A0A8I6GMG5 activates A6HE75 [Macrophage, SIGNOR; PMID 11208115, 30605680]
2. A0A0G2JSI8 regulates transcription of A6HE75 [HTRIdb; PMID 20610535]
3. Foxp3 regulates transcription of A6HE75 [HTRIdb; PMID 20554955]
4. Binding partners, no direction known: Sec23a [HINT, Macrophage; PMID 17499046, 18843296, 28594326, 33961781, 35271311, 11208115]; Trip13 [HPRD, SPIKE; PMID 16189514]